Starch and sucrose metabolism - Periweissella cryptocerci
KEGG pathway wei00500
Organism: Periweissella cryptocerci (Prokaryotes > Bacteria > Bacilli > Periweissella)
Projected from a reference pathway through KEGG orthologs, so not all of it need apply to this organism.
Only part of this genome's gene assignments is listed here.
Class: Metabolism > Carbohydrate metabolism

Glycogen biosynthesis, glucose-1P => glycogen/starch (module M00854, complete in this genome)
(1) D-Glucose 1-phosphate => UDP-glucose. UTP + D-Glucose 1-phosphate <=> Diphosphate + UDP-glucose (R00289, EC 2.7.7.9). Catalysed by UTP--glucose-1-phosphate uridylyltransferase: galU (EQG49_05170).
(2) UDP-glucose => Amylose. Reaction R00292.
(3) From the substrate of step 1: D-Glucose 1-phosphate => ADP-glucose. ATP + D-Glucose 1-phosphate <=> Diphosphate + ADP-glucose (R00948, EC 2.7.7.27). Catalysed by glucose-1-phosphate adenylyltransferase: EQG49_07720, glgD (EQG49_07725).
(4) ADP-glucose => Amylose. ADP-glucose + Amylose <=> ADP + Amylose (R02421, EC 2.4.1.21). Catalysed by starch synthase: glgA (EQG49_07730).
(5) Amylose <=> Starch (R02110, EC 2.4.1.18). Catalysed by 1,4-alpha-glucan branching enzyme: glgB (EQG49_07715).

Glycogen degradation, glycogen => glucose-6P (module M00855, partly present)
(1) Starch => D-Glucose 1-phosphate. Starch + Orthophosphate <=> Amylose + D-Glucose 1-phosphate (R02111, EC 2.4.1.1). Catalysed by glycogen phosphorylase: EQG49_07735; pullulanase: pulA (EQG49_00055).
(2) D-Glucose 1-phosphate <=> D-Glucose 6-phosphate (R08639, EC 5.4.2.2). Catalysed by phosphoglucomutase: EQG49_05135.

Further reactions
  D-Glucose => D-Glucose 6-phosphate. ATP + D-Glucose <=> ADP + D-Glucose 6-phosphate (R00299, EC 2.7.1.2). Catalysed by glucokinase: EQG49_02035.
  beta-D-Glucose 1-phosphate <=> D-Glucose 6-phosphate (R11310, EC 5.4.2.6). Catalysed by beta-phosphoglucomutase: pgmB (EQG49_07645).
  D-Glucose 6-phosphate <=> D-Fructose 6-phosphate (R00771, EC 5.3.1.9). Catalysed by glucose-6-phosphate isomerase: EQG49_09050.
  alpha,alpha'-Trehalose 6-phosphate => D-Glucose + D-Glucose 6-phosphate. H2O + alpha,alpha'-Trehalose 6-phosphate <=> D-Glucose + D-Glucose 6-phosphate (R00837, EC 3.2.1.93). Catalysed by trehalose-6-phosphate hydrolase: treC (EQG49_01290).
  alpha,alpha-Trehalose => alpha,alpha'-Trehalose 6-phosphate. alpha,alpha-Trehalose + Protein N(pi)-phospho-L-histidine <=> alpha,alpha'-Trehalose 6-phosphate + Protein histidine (R02780, EC 2.7.1.201). Catalysed by sugar PTS system EIIA component: EQG49_01300.
  Cellobiose => 6-Phospho-beta-D-glucosyl-(1,4)-D-glucose. Protein N(pi)-phospho-L-histidine + Cellobiose <=> Protein histidine + 6-Phospho-beta-D-glucosyl-(1,4)-D-glucose (R11172, EC 2.7.1.205). Catalysed by cellobiose PTS system EIIA component: EQG49_08315; cellobiose PTS system EIIB component: EQG49_00960, EQG49_08310.
  6-Phospho-beta-D-glucosyl-(1,4)-D-glucose => D-Glucose 6-phosphate + D-Glucose. 6-Phospho-beta-D-glucosyl-(1,4)-D-glucose + H2O <=> D-Glucose + D-Glucose 6-phosphate (R00839, EC 3.2.1.86). Catalysed by 6-phospho-beta-glucosidase: EQG49_08320, EQG49_08330, EQG49_11340.
  Cellulose => Cellodextrin. Cellulose + H2O <=> Cellulose + Cellodextrin (R11307, EC 3.2.1.4). Catalysed by endoglucanase: EQG49_04655.
  Cellodextrin <=> Cellobiose (R11308, EC 3.2.1.4). Catalysed by endoglucanase: EQG49_04655.
  Starch <=> Dextrin + Maltose (R02112, EC 3.2.1.133). Catalysed by cyclomaltodextrinase / maltogenic alpha-amylase / neopullulanase: EQG49_02610.
  Maltose => D-Glucose + beta-D-Glucose 1-phosphate. Maltose + Orthophosphate <=> D-Glucose + beta-D-Glucose 1-phosphate (R01555, EC 2.4.1.8). Catalysed by maltose phosphorylase: EQG49_07635.
  Maltose => Maltose 6'-phosphate. Protein N(pi)-phospho-L-histidine + Maltose <=> Protein histidine + Maltose 6'-phosphate (R04111, EC 2.7.1.208). Catalysed by sugar PTS system EIIA component: EQG49_01300.
  Cyclomaltodextrin => Maltodextrin. Cyclomaltodextrin + H2O <=> Maltodextrin (R03122, EC 3.2.1.54). Catalysed by cyclomaltodextrinase / maltogenic alpha-amylase / neopullulanase: EQG49_02610.
  Maltodextrin => Maltose. Maltodextrin + H2O <=> Maltose (R11262, EC 3.2.1.133). Catalysed by cyclomaltodextrinase / maltogenic alpha-amylase / neopullulanase: EQG49_02610.
  D-Fructose => D-Fructose 6-phosphate. ATP + D-Fructose <=> ADP + D-Fructose 6-phosphate (R00760, EC 2.7.1.4). Catalysed by fructokinase: EQG49_03990, EQG49_08325.

Modules complete in this genome
  Glycogen biosynthesis, glucose-1P => glycogen/starch (M00854)
